LPS core biosynthesis in Allonocardiopsis opalescens

Class: Bacterial outer membrane biogenesis. Proteins placed by automatic annotation (unreviewed entries).

Member: D-glycero-beta-D-manno-heptose 1-phosphate adenylyltransferase (EC 2.7.7.70). Genes: CLV72_108183 (A0A2T0PXB1)
  D-glycero-beta-D-manno-heptose 1-phosphate + ATP + H(+) = ADP-D-glycero-beta-D-manno-heptose + diphosphate [RHEA:27465]
